L-histidine biosynthesis in Absicoccus porci

Class: Amino-acid biosynthesis. Proteins placed by automatic annotation (unreviewed entries).

Sub-pathway: L-histidine from 5-phospho-alpha-D-ribose 1-diphosphate
Step 1 of 9: ATP phosphoribosyltransferase (EC 2.4.2.17). Genes: hisG (EDX97_04720, A0A3N0HZD6)
  1-(5-phospho-beta-D-ribosyl)-ATP + diphosphate = 5-phospho-alpha-D-ribose 1-diphosphate + ATP [RHEA:18473]
Step 2 of 9: phosphoribosyl-ATP diphosphatase (EC 3.6.1.31). Genes: hisE (EDX97_04680, A0A3N0HZA8)
  1-(5-phospho-beta-D-ribosyl)-ATP + H2O = 1-(5-phospho-beta-D-ribosyl)-5'-AMP + diphosphate + H(+) [RHEA:22828]
Step 3 of 9: phosphoribosyl-AMP cyclohydrolase (EC 3.5.4.19); phosphoribosyl-ATP diphosphatase (EC 3.6.1.31). Genes: hisI (EDX97_04685, A0A3N0HZF4)
  1-(5-phospho-beta-D-ribosyl)-5'-AMP + H2O = 1-(5-phospho-beta-D-ribosyl)-5-[(5-phospho-beta-D-ribosylamino)methylideneamino]imidazole-4-carboxamide [RHEA:20049]
  1-(5-phospho-beta-D-ribosyl)-ATP + H2O = 1-(5-phospho-beta-D-ribosyl)-5'-AMP + diphosphate + H(+) [RHEA:22828]
Step 4 of 9: 1-(5-phosphoribosyl)-5-[(5-phosphoribosylamino)methylideneamino]imidazole-4-carboxamide isomerase (EC 5.3.1.16). Genes: hisA (EDX97_04695, A0A3N0I0K8)
  1-(5-phospho-beta-D-ribosyl)-5-[(5-phospho-beta-D-ribosylamino)methylideneamino]imidazole-4-carboxamide = 5-[(5-phospho-1-deoxy-D-ribulos-1-ylimino)methylamino]-1-(5-phospho-beta-D-ribosyl)imidazole-4-carboxamide [RHEA:15469]
Step 5 of 9: imidazole glycerol-phosphate synthase (EC 4.3.2.10). Genes: hisF (EDX97_04690, A0A3N0HZA4)
  5-[(5-phospho-1-deoxy-D-ribulos-1-ylimino)methylamino]-1-(5-phospho-beta-D-ribosyl)imidazole-4-carboxamide + L-glutamine = D-erythro-1-(imidazol-4-yl)glycerol 3-phosphate + 5-amino-1-(5-phospho-beta-D-ribosyl)imidazole-4-carboxamide + L-glutamate + H(+) [RHEA:24793]
Step 5 of 9: imidazole glycerol-phosphate synthase (EC 4.3.2.10); glutaminase (EC 3.5.1.2). Genes: hisH (EDX97_04700, A0A3N0HZN3)
  5-[(5-phospho-1-deoxy-D-ribulos-1-ylimino)methylamino]-1-(5-phospho-beta-D-ribosyl)imidazole-4-carboxamide + L-glutamine = D-erythro-1-(imidazol-4-yl)glycerol 3-phosphate + 5-amino-1-(5-phospho-beta-D-ribosyl)imidazole-4-carboxamide + L-glutamate + H(+) [RHEA:24793]
  L-glutamine + H2O = L-glutamate + NH4(+) [RHEA:15889]
Step 6 of 9: imidazoleglycerol-phosphate dehydratase (EC 4.2.1.19). Genes: hisB (EDX97_04705, A0A3N0HZI8)
  D-erythro-1-(imidazol-4-yl)glycerol 3-phosphate = 3-(imidazol-4-yl)-2-oxopropyl phosphate + H2O [RHEA:11040]
Step 8 of 9: histidinol-phosphatase (EC 3.1.3.15). Genes: EDX97_09030 (A0A3N0HYD4)
  L-histidinol phosphate + H2O = L-histidinol + phosphate [RHEA:14465]
Step 9 of 9: histidinol dehydrogenase (EC 1.1.1.23). Genes: hisD (EDX97_04715, A0A3N0I0W8)
  L-histidinol + 2 NAD(+) + H2O = L-histidine + 2 NADH + 3 H(+) [RHEA:20641]

Not placed at a step:
Other members. Genes: hisZ (EDX97_04725, A0A3N0I192)
